A KEGG organism pathway
Organism: Legionella antarctica (Prokaryotes > Bacteria > other Gammaproteobacteria > Legionella)
Genes are placed on KEGG's reference pathway by orthology. The organism may not use every step.
Only part of this genome's gene assignments is listed here.

Reaction sequence 1 (genes listed for only part of it):
(1) Tetrahydrofolate <=> 5,10-Methylenetetrahydrofolate. 5,10-Methylenetetrahydrofolate + Glycine + H2O <=> Tetrahydrofolate + L-Serine (R00945, EC 2.1.2.1). Catalysed by glycine hydroxymethyltransferase: glyA (TUM19329_12220).
(2) 5,10-Methylenetetrahydrofolate <=> 5,10-Methenyltetrahydrofolate. 5,10-Methylenetetrahydrofolate + NADP+ <=> 5,10-Methenyltetrahydrofolate + NADPH (R01220, EC 1.5.1.5). Catalysed by methylenetetrahydrofolate dehydrogenase (NADP+) / methenyltetrahydrofolate cyclohydrolase: folD (TUM19329_16170).
(3) 5,10-Methenyltetrahydrofolate <=> 10-Formyltetrahydrofolate. 5,10-Methenyltetrahydrofolate + H2O <=> 10-Formyltetrahydrofolate + H+ (R01655, EC 3.5.4.9). Catalysed by methylenetetrahydrofolate dehydrogenase (NADP+) / methenyltetrahydrofolate cyclohydrolase: folD.
(4) 10-Formyltetrahydrofolate <=> Tetrahydrofolate. Reaction R00943.

Reaction sequence 2 (genes listed for only part of it):
(1) L-Methionine => S-Adenosyl-L-methionine. Orthophosphate + Diphosphate + S-Adenosyl-L-methionine <=> ATP + L-Methionine + H2O (R00177, EC 2.5.1.6). Catalysed by S-adenosylmethionine synthetase: metK (TUM19329_26900).
(2) S-Adenosyl-L-methionine => S-Adenosyl-L-homocysteine. Reaction R04858.
(3) S-Adenosyl-L-homocysteine => L-Homocysteine. S-Adenosyl-L-homocysteine + H2O <=> Adenosine + L-Homocysteine (R00192, EC 3.13.2.1). Catalysed by adenosylhomocysteinase: ahcY (TUM19329_26890).
(4) L-Serine + L-Homocysteine => L-Cystathionine. Reaction R01290.

Further reactions:
  Betaine aldehyde => Betaine. Betaine aldehyde + NAD+ + H2O <=> Betaine + NADH + 2 H+ (R02565, EC 1.2.1.8). Catalysed by betaine-aldehyde dehydrogenase: gbsA (TUM19329_16140).
  Betaine aldehyde => Betaine. Betaine aldehyde + NADP+ + H2O <=> Betaine + NADPH + 2 H+ (R02566, EC 1.2.1.8). Catalysed by betaine-aldehyde dehydrogenase: gbsA.
  Tetrahydrofolate <=> 5,10-Methylenetetrahydrofolate. [Protein]-S8-aminomethyldihydrolipoyllysine + Tetrahydrofolate <=> Dihydrolipoylprotein + 5,10-Methylenetetrahydrofolate + Ammonia (R04125, EC 2.1.2.10). Catalysed by glycine cleavage system T protein (aminomethyltransferase): gcvT (TUM19329_02310).
  5,10-Methylenetetrahydrofolate <=> Dihydrofolate. dUMP + 5,10-Methylenetetrahydrofolate <=> Dihydrofolate + dTMP (R02101, EC 2.1.1.45). Catalysed by thymidylate synthase: thyA (TUM19329_33940).
  Dihydrofolate <=> Tetrahydrofolate. Tetrahydrofolate + NAD+ <=> Dihydrofolate + NADH + H+ (R00936, EC 1.5.1.3). Catalysed by dihydrofolate reductase: TUM19329_03530.
  Dihydrofolate <=> Tetrahydrofolate. Tetrahydrofolate + NADP+ <=> Dihydrofolate + NADPH + H+ (R00939, EC 1.5.1.3). Catalysed by dihydrofolate reductase: TUM19329_03530.
  5,10-Methenyltetrahydrofolate => Folinic acid. Folinic acid <=> 5,10-Methenyltetrahydrofolate + H2O (R02300, EC 2.1.2.10). Catalysed by glycine cleavage system T protein (aminomethyltransferase): gcvT.
  Folinic acid => 5,10-Methenyltetrahydrofolate. ATP + Folinic acid + H+ <=> ADP + Orthophosphate + 5,10-Methenyltetrahydrofolate (R02301, EC 6.3.3.2). Catalysed by 5-formyltetrahydrofolate cyclo-ligase: TUM19329_30520.
  10-Formyltetrahydrofolate <=> Tetrahydrofolate. 10-Formyltetrahydrofolate + 1-(5'-Phosphoribosyl)-5-amino-4-imidazolecarboxamide <=> Tetrahydrofolate + 1-(5'-Phosphoribosyl)-5-formamido-4-imidazolecarboxamide (R04560, EC 2.1.2.3). Catalysed by phosphoribosylaminoimidazolecarboxamide formyltransferase / IMP cyclohydrolase: purH (TUM19329_05020).
  Folate => Tetrahydrofolate. Tetrahydrofolate + 2 NAD+ <=> Folate + 2 NADH + 2 H+ (R00937, EC 1.5.1.3). Catalysed by dihydrofolate reductase: TUM19329_03530.
  Folate => Tetrahydrofolate. Tetrahydrofolate + 2 NADP+ <=> Folate + 2 NADPH + 2 H+ (R00940, EC 1.5.1.3). Catalysed by dihydrofolate reductase: TUM19329_03530.
  Folate <=> Dihydrofolate. Dihydrofolate + NAD+ <=> Folate + NADH + H+ (R02235, EC 1.5.1.3). Catalysed by dihydrofolate reductase: TUM19329_03530.
  Folate <=> Dihydrofolate. Dihydrofolate + NADP+ <=> Folate + NADPH + H+ (R02236, EC 1.5.1.3). Catalysed by dihydrofolate reductase: TUM19329_03530.

Other genes on the map:
  gcvPA (TUM19329_02290): putative glycine dehydrogenase (decarboxylating) subunit 1 [K00282; EC 1.4.4.2]
  gcvPB (TUM19329_02270): putative glycine dehydrogenase (decarboxylating) subunit 2 [K00283; EC 1.4.4.2]
  lpdA (TUM19329_20500): dihydrolipoyl dehydrogenase [K00382; EC 1.8.1.4]
  gcvH (TUM19329_02300): glycine cleavage system H protein [K02437]

The pathway described above: One carbon pool by folate - Legionella antarctica
KEGG pathway lant00670
Class: Metabolism > Metabolism of cofactors and vitamins

Modules complete in this genome:
  Glycine cleavage system (M00621)
